MapMan bin: Coenzyme metabolism > iron-sulfur cluster assembly machinery > mitochondrial ISC system > transfer phase > scaffold protein (ISC-A)
Species: Citrus clementina
Database: MapMan bin assignment (PLAZA 5.0)
Identifier: 7.11.2.2.1
Parent bin: Coenzyme metabolism > iron-sulfur cluster assembly machinery > mitochondrial ISC system > transfer phase

Genes assigned to this bin (2):
- LOC18051311 (iron-sulfur assembly protein IscA-like 1, mitochondrial)
- LOC18039155 (iron-sulfur assembly protein IscA-like 1, mitochondrial)
